Photosynthesis > photophosphorylation > photosystem I > PS-I complex > component PsaE
Tripterygium wilfordii, MapMan bin assignment (PLAZA 5.0)

Identifier: 1.1.4.2.5
Parent bin: Photosynthesis > photophosphorylation > photosystem I > PS-I complex

Genes assigned to this bin (4):
TWI34G1801 TWI32G0368 TWI59G0010 TWI23G0432
